MapMan bin: Lipid metabolism > fatty acid biosynthesis > endoplasmic reticulum-localized fatty acid elongase (FAE) system > fatty acid elongation complex
Species: Tripterygium wilfordii
Database: MapMan bin assignment (PLAZA 5.0)
Identifier: 5.1.6.1
Parent bin: Lipid metabolism > fatty acid biosynthesis > endoplasmic reticulum-localized fatty acid elongase (FAE) system
Child terms with annotated genes: Lipid metabolism > fatty acid biosynthesis > endoplasmic reticulum-localized fatty acid elongase (FAE) system > fatty acid elongation complex > 3-ketoacyl-CoA reductase (KCR) (4); Lipid metabolism > fatty acid biosynthesis > endoplasmic reticulum-localized fatty acid elongase (FAE) system > fatty acid elongation complex > 3-hydroxyacyl-CoA dehydratase (HCD) (2); Lipid metabolism > fatty acid biosynthesis > endoplasmic reticulum-localized fatty acid elongase (FAE) system > fatty acid elongation complex > enoyl-CoA reductase (ECR) (2); Lipid metabolism > fatty acid biosynthesis > endoplasmic reticulum-localized fatty acid elongase (FAE) system > fatty acid elongation complex > condensing enzyme activities (33)

Lipid metabolism > fatty acid biosynthesis > endoplasmic reticulum-localized fatty acid elongase (FAE) system > fatty acid elongation complex > 3-ketoacyl-CoA reductase (KCR) (4):
- TWI18G0627
- TWI36G0071
- TWI36G0268
- TWI75G1783

Lipid metabolism > fatty acid biosynthesis > endoplasmic reticulum-localized fatty acid elongase (FAE) system > fatty acid elongation complex > 3-hydroxyacyl-CoA dehydratase (HCD) (2):
- TWI53G1737
- TWI74G1117

Lipid metabolism > fatty acid biosynthesis > endoplasmic reticulum-localized fatty acid elongase (FAE) system > fatty acid elongation complex > enoyl-CoA reductase (ECR) (2):
- TWI38G0280
- TWI63G0876

Lipid metabolism > fatty acid biosynthesis > endoplasmic reticulum-localized fatty acid elongase (FAE) system > fatty acid elongation complex > condensing enzyme activities (33):
- TWI09G0256
- TWI09G0642
- TWI12G1156
- TWI14G0011
- TWI14G0521
- TWI14G0965
- TWI14G1183
- TWI15G0980
- TWI23G0401
- TWI23G1112
- TWI31G0303
- TWI31G0880
- TWI31G1009
- TWI31G1169
- TWI32G0363
- TWI32G0496
- TWI34G0246
- TWI34G0753
- TWI34G2020
- TWI53G0923
- TWI53G1095
- TWI53G1986
- TWI56G0262
- TWI56G1102
- TWI59G0314
- TWI59G1297
- TWI73G0377
- TWI73G0493
- TWI75G0238
- TWI75G1334
- TWI79G0115
- TWI79G0204
- TWI79G1692
